Organism: Machaerirhynchus nigripectus. Proteins placed by automatic annotation (unreviewed entries).

Sub-pathway: (S)-lactate from pyruvate
Step 1 of 1: L-lactate dehydrogenase (EC 1.1.1.27). Genes: Ldhb (MACNIG_R06351, A0A7K6J2L8), Ldha (MACNIG_R02065, A0A7K6JI77)
  (S)-lactate + NAD(+) = pyruvate + NADH + H(+) [RHEA:23444]

Pathway: pyruvate fermentation to lactate (fermentation) in Machaerirhynchus nigripectus.
